Organism: Mus musculus (translated from human by orthology)
Evidence: text mining, prediction, high-throughput screens or automatic expansion of pathway diagrams; not curated as such by hand

Text-mined or predicted regulation:
Transcription factors without a cited paper, each regulates transcription of [this gene product]: Ctcf, Fos, Foxa1, Gata2, Gata3, Prdm14, Runx1, Stat1, Tfap2c [PAZAR, DoRothEA confidence D]

Target: Pabpc4l
Identifier: A0A0A6YWT2